Organism: Saccharum spontaneum
Source: MapMan bin assignment (PLAZA 5.0)

Genes assigned to this bin (2):
- Sspon.03G0029090-1B
- Sspon.03G0029090-2D

MapMan bin: Cell cycle organisation > organellar DNA replication > RNA primer removal > plastidial RNA exonuclease
Identifier: 13.5.6.1
Parent bin: Cell cycle organisation > organellar DNA replication > RNA primer removal
